Organism: Saccharum spontaneum
Source: WildsugarcaneCyc enzyme list, placed on PMN pathways by enzyme name (computationally predicted pathway/genome database)

Steps:
1. urate + NADH + H+ + dioxygen => (S)-5-hydroxyisourate + NAD+ + H2O (EC 1.14.13.113)
   enzyme: FAD-dependent urate hydroxylase, encoded by SSPON.04G0036480-1D, SSPON.01G0003130-4D, SSPON.01G0040390-2D, SSPON.01G0003120-2B, SSPON.01G0003130-2B, SSPON.05G0011500-1A, SSPON.05G0031400-1C, SSPON.05G0011500-1P, SSPON.01G0003120-3C, SSPON.01G0003130-3C, SSPON.05G0011500-3D, SSPON.01G0003120-1A, SSPON.01G0003130-1A, SSPON.01G0003130-1P, SSPON.04G0001520-1A, SSPON.04G0011030-1T, SSPON.04G0011040-1A, SSPON.04G0001510-2B, SSPON.04G0011040-2B
2. (S)-5-hydroxyisourate + H2O => (S)-2-oxo-4-hydroxy-4-carboxy-5-ureidoimidazoline + H+ (EC 3.5.2.17)
   enzyme: 5-hydroxyisourate hydrolase, encoded by SSPON.01G0011480-3D, SSPON.01G0011490-3D, SSPON.01G0011480-2C, SSPON.01G0011480-1A, SSPON.01G0011490-1A
3. H+ + (S)-2-oxo-4-hydroxy-4-carboxy-5-ureidoimidazoline => (S)-(+)-allantoin + CO2 (EC 4.1.1.97)
   enzyme: 5-hydroxy-2-oxo-4-ureido-2,5-dihydro-1H imidazole-5-carboxylate decarboxylase, encoded by SSPON.01G0011480-3D, SSPON.01G0011490-3D, SSPON.01G0011480-2C, SSPON.01G0011480-1A, SSPON.01G0011490-1A

Genes (24): SSPON.04G0036480-1D, SSPON.01G0003130-4D, SSPON.01G0040390-2D, SSPON.01G0003120-2B, SSPON.01G0003130-2B, SSPON.05G0011500-1A, SSPON.05G0031400-1C, SSPON.05G0011500-1P, SSPON.01G0003120-3C, SSPON.01G0003130-3C, SSPON.05G0011500-3D, SSPON.01G0003120-1A, SSPON.01G0003130-1A, SSPON.01G0003130-1P, SSPON.04G0001520-1A, SSPON.04G0011030-1T, SSPON.04G0011040-1A, SSPON.04G0001510-2B, SSPON.04G0011040-2B, SSPON.01G0011480-3D, SSPON.01G0011490-3D, SSPON.01G0011480-2C, SSPON.01G0011480-1A, SSPON.01G0011490-1A

Pathway name: urate conversion to allantoin II

Identifier: PWY-7394
Pathway class: Urate Degradation
Linked pathways: (S)-(+)-allantoin -> Allantoin Degradation
Evidence in the reference record: computational

Summary (from the reference record of this pathway):
Summary from MetaCyc:

The purine degradation pathway plays an important role in nitrogen metabolism in most organisms. The final product of de novo purine biosynthesis, IMP, is degraded through sequential enzymatic steps into urate, which contains a high level of nitrogen [PMID 11891236] (see purine nucleotides degradation II (aerobic)). In most organisms, including some bacteria, plants, and certain animals, urate is metabolized via a common pathway, producing the stereospecific form (S)-(+)-allantoin as the final product [PMID 16317038]. Some organisms that are not able to degrade urate include humans, apes, birds and reptiles [PMID 16462750].

It has previously been thought that allantoin is formed from urate in a single step, catalyzed by urate oxidase. However, it is now established that the process involves three different enzymes [PMID 16462750]. In the first step of the pathway urate is oxidized to (S)-5-hydroxyisourate. There are four analogous types of urate hydroxylase enzymes, all of which hydroxylate urate to (S)-5-hydroxyisourate. The first type, encoded by the G-10284 gene, was discovered in Glycine max [PMID 16593585]. The other three types are represented by the HpxO from Klebsiella pneumoniae [PMID 19260710], HpyO from Xanthomonas campestris [PMID 23760935], and PuuD from Agrobacterium tumefaciens [PMID 26349049].

(S)-5-hydroxyisourate is relatively unstable, and indeed decomposes in vitro to yield allantoin. However, this spontaneous reaction is unlikely to be physiologically relevant, because spontaneous decomposition yields racemic allantoin, while organisms contain mostly the (S)-(+)-allantoin enantiomer.

An enzyme that catalyzes the hydrolysis of the N1-C6 bond of (S)-5-hydroxyisourate, forming (S)-2-oxo-4-hydroxy-4-carboxy-5-ureidoimidazoline, has been discovered and isolated from Glycine max [PMID 10567345]. An enzyme that catalyzes the decarboxylation of (S)-2-oxo-4-hydroxy-4-carboxy-5-ureidoimidazoline to (S)-(+)-allantoin was first discovered in mouse [PMID 16462750] and eventually purified from Klebsiella pneumoniae [PMID 20826786].
